Lipopolysaccharide biosynthesis in Legionella shakespearei DSM 23087

Class: Bacterial outer membrane biogenesis. Proteins placed by automatic annotation (unreviewed entries).

Member: 3-deoxy-8-phosphooctulonate synthase (EC 2.5.1.55). Genes: kdsA (Lsha_0757, A0A0W0Z2I7)
  D-arabinose 5-phosphate + phosphoenolpyruvate + H2O = 3-deoxy-alpha-D-manno-2-octulosonate-8-phosphate + phosphate [RHEA:14053]
